Organism: Callorhinus ursinus. Proteins placed by automatic annotation (unreviewed entries).

Member: unspecific monooxygenase (EC 1.14.14.1). Genes: CYP2E1 (A0A3Q7R6H9)
  an organic molecule + reduced [NADPH--hemoprotein reductase] + O2 = an alcohol + oxidized [NADPH--hemoprotein reductase] + H2O + H(+) [RHEA:17149]
  (5Z,8Z,11Z,14Z,17Z)-eicosapentaenoate + reduced [NADPH--hemoprotein reductase] + O2 = 19-hydroxy-(5Z,8Z,11Z,14Z,17Z)-eicosapentaenoate + oxidized [NADPH--hemoprotein reductase] + H2O + H(+) [RHEA:39787]
  (5Z,8Z,11Z)-eicosatrienoate + reduced [NADPH--hemoprotein reductase] + O2 = 19-hydroxy-(5Z,8Z,11Z)-eicosatrienoate + oxidized [NADPH--hemoprotein reductase] + H2O + H(+) [RHEA:50076]
  dodecanoate + reduced [NADPH--hemoprotein reductase] + O2 = 11-hydroxydodecanoate + oxidized [NADPH--hemoprotein reductase] + H2O + H(+) [RHEA:39751]
  (4Z,7Z,10Z,13Z,16Z,19Z)-docosahexaenoate + reduced [NADPH--hemoprotein reductase] + O2 = 21-hydroxy-(4Z,7Z,10Z,13Z,16Z,19Z)-docosahexaenoate + oxidized [NADPH--hemoprotein reductase] + H2O + H(+) [RHEA:50088]
  tetradecanoate + reduced [NADPH--hemoprotein reductase] + O2 = 13-hydroxytetradecanoate + oxidized [NADPH--hemoprotein reductase] + H2O + H(+) [RHEA:50096]
Member: acetyl-CoA hydrolase (EC 3.1.2.1). Genes: ACOT12 (A0A3Q7Q2H5)
  butanoyl-CoA + H2O = butanoate + CoA + H(+) [RHEA:40111]
  acetyl-CoA + H2O = acetate + CoA + H(+) [RHEA:20289]
  hexanoyl-CoA + H2O = hexanoate + CoA + H(+) [RHEA:40115]
Other members. Genes: PEDS1 (A0A3Q7P0D0)

Pathway: fatty acid metabolism (lipid metabolism) in Callorhinus ursinus.
